A KEGG organism pathway
Organism: Kribbella qitaiheensis (Prokaryotes > Bacteria > Actinomycetota > Kribbella)
Genes are placed on KEGG's reference pathway by orthology. The organism may not use every step.

Reaction sequence 1 (genes listed for only part of it)
1. L-Glutamate => 4-Aminobutanoate. Reaction R00261. No gene is listed for this step.
2. 4-Aminobutanoate <=> Succinate semialdehyde. 4-Aminobutanoate + 2-Oxoglutarate <=> Succinate semialdehyde + L-Glutamate (R01648, EC 2.6.1.19). Catalysed by 4-aminobutyrate aminotransferase: F1D05_05950; 4-aminobutyrate aminotransferase / (S)-3-amino-2-methylpropionate transaminase / 5-aminovalerate transaminase: gabT (F1D05_28965).
3. Succinate semialdehyde => Succinate. Succinate semialdehyde + NAD+ + H2O <=> Succinate + NADH + H+ (R00713, EC 1.2.1.16). Catalysed by succinate-semialdehyde dehydrogenase / glutarate-semialdehyde dehydrogenase: F1D05_14735, F1D05_17370. Alternatively: Succinate semialdehyde + NADP+ + H2O <=> Succinate + NADPH + H+ (R00714, EC 1.2.1.16, 1.2.1.79). Catalysed by succinate-semialdehyde dehydrogenase / glutarate-semialdehyde dehydrogenase: F1D05_14735, F1D05_17370.

Reaction sequence 2 (genes listed for only part of it)
1. Acetyl-CoA <=> Acetoacetyl-CoA. 2 Acetyl-CoA <=> CoA + Acetoacetyl-CoA (R00238, EC 2.3.1.9). Catalysed by acetyl-CoA C-acetyltransferase: F1D05_03500, F1D05_05125, F1D05_07260, F1D05_30725.
2. Acetoacetyl-CoA + Acetyl-CoA => (S)-3-Hydroxy-3-methylglutaryl-CoA. Reaction R01978. No gene is listed for this step.
3. (S)-3-Hydroxy-3-methylglutaryl-CoA => Acetoacetate + Acetyl-CoA. (S)-3-Hydroxy-3-methylglutaryl-CoA <=> Acetyl-CoA + Acetoacetate (R01360, EC 4.1.3.4). Catalysed by hydroxymethylglutaryl-CoA lyase: F1D05_21285.
4. Acetoacetate <=> (R)-3-Hydroxybutanoate. (R)-3-Hydroxybutanoate + NAD+ <=> Acetoacetate + NADH + H+ (R01361, EC 1.1.1.30). Catalysed by 3-hydroxybutyrate dehydrogenase: F1D05_11085.
5. From the product of step 3: Acetoacetate => Acetone. Reaction R01366. No gene is listed for this step.

Further reactions
  Propan-2-ol <=> Acetone. Propan-2-ol + NAD+ <=> Acetone + NADH + H+ (R10703, EC 1.1.1.-). Catalysed by alcohol dehydrogenase: F1D05_02365; NAD+-dependent secondary alcohol dehydrogenase Adh1: F1D05_01930.
  Succinate <=> Fumarate. Quinone + Succinate <=> Hydroquinone + Fumarate (R02164, EC 1.3.5.1). Catalysed by succinate dehydrogenase flavoprotein subunit: F1D05_11940, F1D05_26515; succinate dehydrogenase iron-sulfur subunit: F1D05_11945, F1D05_26510; succinate dehydrogenase cytochrome b subunit: sdhC (F1D05_26525); succinate dehydrogenase membrane anchor subunit: F1D05_26520.
  Pyruvate => (S)-2-Acetolactate. (S)-2-Acetolactate + CO2 <=> 2 Pyruvate (R00226, EC 2.2.1.6). Catalysed by acetolactate synthase I/II/III large subunit: F1D05_06810; acetolactate synthase I/III small subunit: ilvN (F1D05_06805).
  Pyruvate => Acetyl-CoA. 2 Reduced ferredoxin + Acetyl-CoA + CO2 + 2 H+ <=> 2 Oxidized ferredoxin + Pyruvate + CoA (R01196, EC 1.2.7.11). Catalysed by 2-oxoglutarate/2-oxoacid ferredoxin oxidoreductase subunit alpha: F1D05_16000; 2-oxoglutarate/2-oxoacid ferredoxin oxidoreductase subunit beta: F1D05_16005.
  Crotonoyl-CoA => Butanoyl-CoA. Butanoyl-CoA + NAD+ <=> Crotonoyl-CoA + NADH + H+ (R01171, EC 1.3.1.44). Catalysed by enoyl-[acyl-carrier protein] reductase / trans-2-enoyl-CoA reductase (NAD+): fabV (F1D05_07525).
  Crotonoyl-CoA <=> (S)-3-Hydroxybutanoyl-CoA. (S)-3-Hydroxybutanoyl-CoA <=> Crotonoyl-CoA + H2O (R03026, EC 4.2.1.17). Catalysed by enoyl-CoA hydratase: F1D05_07015; 3-hydroxyacyl-CoA dehydrogenase / enoyl-CoA hydratase / 3-hydroxybutyryl-CoA epimerase: F1D05_03505.
  (S)-3-Hydroxybutanoyl-CoA <=> Acetoacetyl-CoA. (S)-3-Hydroxybutanoyl-CoA + NAD+ <=> Acetoacetyl-CoA + NADH + H+ (R01975, EC 1.1.1.35). Catalysed by 3-hydroxyacyl-CoA dehydrogenase / enoyl-CoA hydratase / 3-hydroxybutyryl-CoA epimerase: F1D05_03505.
  (S)-3-Hydroxybutanoyl-CoA <=> Acetoacetyl-CoA. (S)-3-Hydroxybutanoyl-CoA + NADP+ <=> Acetoacetyl-CoA + NADPH + H+ (R01976, EC 1.1.1.157). Catalysed by 3-hydroxybutyryl-CoA dehydrogenase: F1D05_07375.
  (S)-3-Hydroxybutanoyl-CoA <=> (R)-3-Hydroxybutanoyl-CoA (R03276, EC 5.1.2.3). Catalysed by 3-hydroxyacyl-CoA dehydrogenase / enoyl-CoA hydratase / 3-hydroxybutyryl-CoA epimerase: F1D05_03505.
  Crotonoyl-CoA => Butanoyl-CoA. Butanoyl-CoA + NADP+ <=> Crotonoyl-CoA + NADPH + H+ (R09738, EC 1.3.1.86). Catalysed by crotonyl-CoA reductase: ccrA (F1D05_07275).
  Propane => Propan-2-ol. Propane + NADH + H+ + Oxygen <=> Propan-2-ol + NAD+ + H2O (R10702, EC 1.14.13.227). Catalysed by propane 2-monooxygenase large subunit: F1D05_01960; propane 2-monooxygenase small subunit: F1D05_01950; propane monooxygenase coupling protein: F1D05_01945.

Other genes on the map
  F1D05_22860: CoA transferase subunit
  F1D05_22855: CoA transferase subunit

Name of this pathway: Butanoate metabolism - Kribbella qitaiheensis
KEGG pathway kqi00650
Class: Metabolism > Carbohydrate metabolism
